LPS lipid A biosynthesis in Pseudoalteromonas phenolica

Class: Bacterial outer membrane biogenesis. Proteins placed by automatic annotation (unreviewed entries).

Member: UDP-N-acetylglucosamine diphosphorylase (EC 2.7.7.23); glucosamine-1-phosphate N-acetyltransferase (EC 2.3.1.157). Genes: glmU (PP2015_3361, A0A0S2K680)
  N-acetyl-alpha-D-glucosamine 1-phosphate + UTP + H(+) = UDP-N-acetyl-alpha-D-glucosamine + diphosphate [RHEA:13509]
  alpha-D-glucosamine 1-phosphate + acetyl-CoA = N-acetyl-alpha-D-glucosamine 1-phosphate + CoA + H(+) [RHEA:13725]
Member: UDP-3-O-(3-hydroxymyristoyl)glucosamine N-acyltransferase (EC 2.3.1.191). Genes: lpxD (PP2015_2310, A0A0S2K3E1)
  a UDP-3-O-[(3R)-3-hydroxyacyl]-alpha-D-glucosamine + a (3R)-hydroxyacyl-[ACP] = a UDP-2-N,3-O-bis[(3R)-3-hydroxyacyl]-alpha-D-glucosamine + holo-[ACP] + H(+) [RHEA:53836]
Member: lipid-A-disaccharide synthase (EC 2.4.1.182). Genes: lpxB (PP2015_2307, A0A0S2K412)
  a lipid X + a UDP-2-N,3-O-bis[(3R)-3-hydroxyacyl]-alpha-D-glucosamine = a lipid A disaccharide + UDP + H(+) [RHEA:67828]
